Organism: Spirodela polyrhiza
Source: MapMan bin assignment (PLAZA 5.0)

Genes assigned to this bin (1):
- Spipo5G0066400

MapMan bin: Protein modification > glycosylation > N-linked glycosylation > dolichol-phosphate-linked oligosaccharide precursor assembly > alpha-1,3/1,6-mannosyltransferase (ALG2)
Identifier: 18.1.1.4.4
Parent bin: Protein modification > glycosylation > N-linked glycosylation > dolichol-phosphate-linked oligosaccharide precursor assembly
